Pathway: alpha-Linolenic acid metabolism - Sulfurospirillum barnesii
KEGG pathway sba00592
Organism: Sulfurospirillum barnesii (Prokaryotes > Bacteria > Campylobacterota > Sulfurospirillum)
Projected from a reference pathway through KEGG orthologs, so not all of it need apply to this organism.
Class: Metabolism > Lipid metabolism

Genes:
* Sulba_2527: outer membrane phospholipase
